Carbohydrate-active enzymes of one genome, by CAZy family (JGI protein ids).
Glycoside Hydrolases (GH) in 211 proteins; GlycosylTransferases (GT) in 87 proteins; Polysaccharide Lyases (PL) in 3 proteins; Carbohydrate Esterases (CE) in 20 proteins; Auxiliary Activitys (AA) in 38 proteins; Carbohydrate-Binding Modules (CBM) in 51 proteins

GH1 (2): 3662; 5767
GH2 (7): 294; 9230; 6925; 9270; 3080; 3411; 6301
GH3 (13): 4399; 2709; 2137; 10627; 2919; 9394; 3568; 3241; 8457; 737; 8954; 480; 9252
GH5 (7): 2036; 1117; 4038; 1911; 1557; 9265; 4413
GH12 (1): 1183
GH13 (4): 4113; 10306; 9302; 8147
GH15 (1): 3957
GH15+CBM20 (1): 7147
GH16 (17): 1918; 8921; 278; 9151; 7871; 3563; 8342; 6088; 3146; 8051; 4269; 223; 457; 2948; 10488; 2365; 5359
GH17 (6): 639; 4910; 4128; 1463; 2485; 2959
GH18 (17): 7876; 5229; 10662; 8250; 3277; 7991; 3064; 10556; 8711; 7055; 1270; 7508; 3949; 7291; 7278; 1864; 7011
GH18+CBM1 (2): 8474; 10583
GH20 (7): 4905; 4912; 10156; 4835; 6993; 8046; 3860
GH25 (1): 824
GH27 (1): 3628
GH27+CBM13 (2): 1527; 10051
GH28 (1): 2200
GH29 (1): 4906
GH31 (7): 3078; 4158; 10017; 75; 4389; 8025; 8225
GH32 (1): 10700
GH35 (2): 8151; 1528
GH36 (2): 3502; 1165
GH37 (1): 4764
GH38 (1): 2189
GH39 (1): 6947
GH43 (2): 5200; 9922
GH43+CBM66 (1): 304
GH47 (7): 320; 10833; 9401; 790; 1605; 726; 2949
GH54+CBM42 (4): 10560; 672; 2715; 6719
GH55 (6): 6261; 2509; 9386; 10103; 10649; 3403
GH63 (1): 9098
GH64 (1): 6827
GH65 (1): 2871
GH71 (2): 10552; 9662
GH71+CBM24+CBM24 (1): 10521
GH72 (3): 10944; 3553; 3937
GH72+CBM43 (2): 718; 48
GH75 (4): 9246; 3200; 10176; 2484
GH76 (10): 10945; 450; 2376; 2330; 8783; 10515; 945; 2249; 5305; 5156
GH78 (2): 6553; 6406
GH79 (5): 6911; 8133; 7162; 5729; 8996
GH81 (1): 3478
GH81+CBM92 (1): 7530
GH84 (1): 9468
GH88 (2): 2895; 2693
GH89 (2): 9831; 673
GH92 (2): 6237; 9153
GH93 (1): 10414
GH95 (1): 10695
GH105 (1): 9217
GH125 (3): 9285; 10731; 6042
GH128 (7): 978; 2448; 1962; 4715; 8040; 8298; 8299
GH132 (2): 3063; 1092
GH136 (1): 2691
GH142+CBM13 (1): 8853
GH152 (1): 8659
GH154 (1): 2692
GH162 (1): 3664
GH184 (4): 8808; 10561; 9908; 4243
GHnc (9): 9136; 6865; 7564; 2343; 582; 8981; 4802; 204; 8987
GT1 (7): 6606; 5252; 4258; 10545; 1721; 2499; 1490
GT2 (12): 10701; 9993; 770; 1182; 10330; 388; 5162; 2311; 7938; 389; 4541; 374
GT3 (1): 5635
GT4 (5): 6458; 6615; 3150; 9680; 3613
GT8 (2): 4943; 5499
GT15 (2): 6703; 5590
GT17 (2): 4157; 451
GT20 (3): 4913; 1740; 1478
GT21 (1): 2598
GT22 (4): 4613; 9475; 4111; 7693
GT24 (1): 1467
GT31 (1): 702
GT32 (4): 3732; 7140; 6500; 7540
GT33 (1): 913
GT34 (2): 6070; 6372
GT35 (1): 900
GT39 (2): 8230; 1904
GT41 (1): 5470
GT48 (2): 1461; 2973
GT50 (1): 542
GT57 (1): 6540
GT58 (1): 4667
GT59 (1): 4656
GT62 (3): 4804; 2156; 10765
GT69 (4): 1905; 10179; 3788; 5795
GT71 (1): 9097
GT76 (1): 10802
GT90 (7): 10686; 4216; 5532; 5171; 2854; 5794; 1779
GTnc (13): 7870; 5244; 9893; 7172; 2030; 2855; 6273; 10026; 2590; 3059; 9043; 2918; 2291
PL7 (1): 9314
PL8 (1): 6461
PL20 (1): 7152
CE1 (1): 8389
CE4 (1): 4767
CE4+CBM18+CBM18+CBM18 (1): 10329
CE5 (14): 2931; 2759; 6522; 9656; 9936; 1958; 9956; 5579; 2075; 9955; 1205; 2003; 10257; 3203
CE9 (1): 9251
CE16 (1): 941
CEnc (1): 2516
AA1 (9): 8706; 3777; 10170; 10197; 4773; 10142; 2707; 5982; 10155
AA2 (2): 7980; 4561
AA3 (13): 1896; 2605; 3562; 10407; 7691; 738; 9432; 7300; 3920; 10031; 9664; 2911; 6476
AA5 (1): 6200
AA6 (1): 1792
AA7 (1): 10326
AA9+CBM18 (1): 7931
AA11 (5): 8751; 6734; 6585; 6691; 3755
AA12 (3): 7099; 10843; 1051
AA14 (1): 10516
CBM13 (1): 5327
CBM18+CBM18 (2): 1539; 6841
CBM18+CBM18+GH18 (1): 67
CBM18+GH16 (1): 3291
CBM18+GH18 (3): 7044; 1177; 1377
CBM18+GH18+CBM66+CBM50 (1): 5203
CBM32+AA5 (1): 2056
CBM48 (1): 9830
CBM48+GH13 (1): 7247
CBM50 (4): 356; 2559; 312; 6795
CBM50+CBM18+GH18 (3): 1108; 10838; 2716
CBM50+CBM50 (4): 1110; 68; 10949; 9672
CBM50+CBM50+CBM18+GH18 (1): 10066
CBM50+CBM50+CBM50+CBM50 (1): 7986
CBM50+CBM50+CBM50+CBM50+CBM50 (1): 7574
CBM66+CBM66 (1): 10064
CBMnc (1): 5389

Name of this entry: Lecanicillium (Akanthomyces) lecanii RCEF 1005 (Corco1).